A KEGG organism pathway
Organism: Microbacterium caowuchunii (Prokaryotes > Bacteria > Actinomycetota > Microbacterium)
The steps and any description are KEGG's general ones. This genome's genes are matched to them by orthology.

[Reactions]
* D-Glucose 1-phosphate => dTDP-glucose. dTTP + D-Glucose 1-phosphate <=> Diphosphate + dTDP-glucose (R02328, EC 2.7.7.24). Catalysed by glucose-1-phosphate thymidylyltransferase: rfbA (F6J84_11335).
* dTDP-glucose => dTDP-4-oxo-6-deoxy-D-glucose. dTDP-glucose <=> dTDP-4-oxo-6-deoxy-D-glucose + H2O (R06513, EC 4.2.1.46). Catalysed by dTDP-glucose 4,6-dehydratase: rfbB (F6J84_11330).

The pathway described above: Acarbose and validamycin biosynthesis - Microbacterium caowuchunii
KEGG pathway mcaw00525
Class: Metabolism > Biosynthesis of other secondary metabolites
